Organism: Oryza glaberrima. Proteins placed by automatic annotation (unreviewed entries).

Member: phosphoribulokinase (EC 2.7.1.19). Genes: LOC127763003 (I1P3C7), LOC127771767 (I1PPB6)
  D-ribulose 5-phosphate + ATP = D-ribulose 1,5-bisphosphate + ADP + H(+) [RHEA:19365]

Pathway: Calvin cycle (carbohydrate biosynthesis) in Oryza glaberrima.
